Polyketide sugar unit biosynthesis - Myroides profundi
KEGG pathway mpw00523
Organism: Myroides profundi (Prokaryotes > Bacteria > Bacteroidota > Myroides)
Genes are placed on KEGG's reference pathway by orthology. The organism may not use every step.
Class: Metabolism > Metabolism of terpenoids and polyketides

[dTDP-L-Rha biosynthesis, Glc-1P => dTDP-L-Rha (module M00793, complete in this genome)]
Step 1: D-Glucose 1-phosphate => dTDP-glucose. dTTP + D-Glucose 1-phosphate <=> Diphosphate + dTDP-glucose (R02328, EC 2.7.7.24). Catalysed by glucose-1-phosphate thymidylyltransferase: MPR_2206, MPR_3599.
Step 2: dTDP-glucose => dTDP-4-oxo-6-deoxy-D-glucose. dTDP-glucose <=> dTDP-4-oxo-6-deoxy-D-glucose + H2O (R06513, EC 4.2.1.46). Catalysed by dTDP-glucose 4,6-dehydratase: MPR_3636, MPR_2207.
Step 3: dTDP-4-oxo-6-deoxy-D-glucose <=> dTDP-4-dehydro-beta-L-rhamnose (R06514, EC 5.1.3.13). Catalysed by dTDP-4-dehydrorhamnose 3,5-epimerase: MPR_3645.
Step 4: dTDP-4-dehydro-beta-L-rhamnose => dTDP-L-rhamnose. dTDP-L-rhamnose + NADP+ <=> dTDP-4-dehydro-beta-L-rhamnose + NADPH + H+ (R02777, EC 1.1.1.133). Catalysed by dTDP-4-dehydrorhamnose reductase: MPR_3644.

[Modules complete in this genome]
dTDP-L-Rha biosynthesis, Glc-1P => dTDP-L-Rha (M00793)
